Selenocompound metabolism - Paenibacillus xylanexedens
KEGG pathway pxl00450
Organism: Paenibacillus xylanexedens (Prokaryotes > Bacteria > Bacilli > Paenibacillus)
Derived from the reference map by orthology, which does not show that the pathway is active here.
Class: Metabolism > Metabolism of other amino acids

Reactions:
* L-Selenocysteine => L-Alanine + Hydrogen selenide. L-Selenocysteine + Reduced acceptor <=> Hydrogen selenide + L-Alanine + Acceptor (R03599, EC 4.4.1.16). Catalysed by cysteine desulfurase / selenocysteine lyase: BS614_13270.
* Selenate => Adenylyl selenate. ATP + Selenate <=> Diphosphate + Adenylyl selenate (R04929, EC 2.7.7.4). Catalysed by sulfate adenylyltransferase: BS614_30110.
* L-Selenocysteine => L-Selenocystathionine. O-Phosphorylhomoserine + L-Selenocysteine <=> L-Selenocystathionine + Orthophosphate (R04944, EC 2.5.1.48). Catalysed by cystathionine gamma-synthase: BS614_12905.
* L-Selenocystathionine => Selenohomocysteine. L-Selenocystathionine + H2O <=> Selenohomocysteine + Ammonia + Pyruvate (R04941, EC 4.4.1.13). Catalysed by cysteine-S-conjugate beta-lyase: BS614_12910; cysteine-S-conjugate beta-lyase: BS614_09450, BS614_24170.
* Selenohomocysteine => L-Selenomethionine. Selenohomocysteine + 5-Methyltetrahydropteroyltri-L-glutamate <=> L-Selenomethionine + Tetrahydropteroyltri-L-glutamate (R09365, EC 2.1.1.13, 2.1.1.14). Catalysed by 5-methyltetrahydrofolate--homocysteine methyltransferase: BS614_21345; 5-methyltetrahydropteroyltriglutamate--homocysteine methyltransferase: BS614_18220; methionine synthase / methylenetetrahydrofolate reductase (NADH): BS614_23715.
* L-Selenomethionine => Selenomethionyl-tRNA(Met). ATP + L-Selenomethionine + tRNA(Met) <=> AMP + Diphosphate + Selenomethionyl-tRNA(Met) (R04773, EC 6.1.1.10). Catalysed by methionyl-tRNA synthetase: BS614_23215.
* L-Selenocysteine => L-Selenocystathionine. O-Succinyl-L-homoserine + L-Selenocysteine <=> L-Selenocystathionine + Succinate (R04946, EC 2.5.1.48). Catalysed by cystathionine gamma-synthase: BS614_12905.
* Selenite => Hydrogen selenide. Hydrogen selenide + 3 NADP+ + 3 H2O <=> Selenite + 3 NADPH + 5 H+ (R03596, EC 1.8.1.9). Catalysed by thioredoxin reductase (NADPH): BS614_03875, BS614_16155, BS614_29345.
* Methylselenic acid => Methaneselenol. 2 NADPH + 2 H+ + Methylselenic acid <=> 2 NADP+ + 2 H2O + Methaneselenol (R09372, EC 1.8.1.9). Catalysed by thioredoxin reductase (NADPH): BS614_03875, BS614_16155, BS614_29345.
